# Protein homeostasis > ubiquitin-proteasome system > membrane-associated protein degradation > ER-associated protein degradation (ERAD)

Organism: Manihot esculenta
Source: MapMan bin assignment (MapMan store resource 540)

Protein homeostasis > ubiquitin-proteasome system > membrane-associated protein degradation > ER-associated protein degradation (ERAD) > HRD1 E3 ubiquitin ligase complex (11):
LOC110623940, LOC110621254, LOC110617732, LOC110626909, LOC110613239, LOC110623379, LOC110603151, LOC110618217, LOC110617739, LOC110631006, LOC110619583

Protein homeostasis > ubiquitin-proteasome system > membrane-associated protein degradation > ER-associated protein degradation (ERAD) > substrate extraction (7):
- LOC110603608 (derlin-2.2)
- LOC110610709 (derlin-1)
- LOC110602024 (plant UBX domain-containing protein 1)
- LOC110604304 (derlin-1)
- LOC110616789 (derlin-1)
- LOC110605393 (derlin-2.2)
- LOC110618502 (plant UBX domain-containing protein 1)

Protein homeostasis > ubiquitin-proteasome system > membrane-associated protein degradation > ER-associated protein degradation (ERAD) > substrate processing (5):
LOC110621190, LOC110605175, LOC110623141, LOC110621769, LOC110630485

Protein homeostasis > ubiquitin-proteasome system > membrane-associated protein degradation > ER-associated protein degradation (ERAD) > delivery to proteasome (10):
LOC110609203 LOC110618042 LOC110603092 LOC110631174 LOC110625499 LOC110609018 LOC110616154 LOC110631005 LOC110612886 LOC110600472

Identifier: 19.2.4.2
Parent bin: Protein homeostasis > ubiquitin-proteasome system > membrane-associated protein degradation
Child terms with annotated genes: Protein homeostasis > ubiquitin-proteasome system > membrane-associated protein degradation > ER-associated protein degradation (ERAD) > HRD1 E3 ubiquitin ligase complex (11); Protein homeostasis > ubiquitin-proteasome system > membrane-associated protein degradation > ER-associated protein degradation (ERAD) > substrate extraction (7); Protein homeostasis > ubiquitin-proteasome system > membrane-associated protein degradation > ER-associated protein degradation (ERAD) > substrate processing (5); Protein homeostasis > ubiquitin-proteasome system > membrane-associated protein degradation > ER-associated protein degradation (ERAD) > delivery to proteasome (10)
